Riboflavin biosynthesis in Pseudoduganella dura

Class: Cofactor biosynthesis. Proteins placed by automatic annotation (unreviewed entries).

Sub-pathway: 2-hydroxy-3-oxobutyl phosphate from D-ribulose 5-phosphate
Step 1 of 1: 3,4-dihydroxy-2-butanone-4-phosphate synthase (EC 4.1.99.12). Genes: ribB (GJV26_05380, A0A6I3XGW8), ribB (GJV26_22475, A0A6I3XNC5)
  D-ribulose 5-phosphate = (2S)-2-hydroxy-3-oxobutyl phosphate + formate + H(+) [RHEA:18457]

Sub-pathway: 5-amino-6-(D-ribitylamino)uracil from GTP
Step 1 of 4: GTP cyclohydrolase II (EC 3.5.4.25). Genes: ribA (GJV26_22160, A0A6I3XRJ2)
  GTP + 4 H2O = 2,5-diamino-6-hydroxy-4-(5-phosphoribosylamino)-pyrimidine + formate + 2 phosphate + 3 H(+) [RHEA:23704]
Step 2 of 4: diaminohydroxyphosphoribosylaminopyrimidine deaminase (EC 3.5.4.26); 5-amino-6-(5-phosphoribosylamino)uracil reductase (EC 1.1.1.193). Genes: ribD (GJV26_05430, A0A6I3XJN6)
  2,5-diamino-6-hydroxy-4-(5-phosphoribosylamino)-pyrimidine + H2O + H(+) = 5-amino-6-(5-phospho-D-ribosylamino)uracil + NH4(+) [RHEA:21868]
  5-amino-6-(5-phospho-D-ribitylamino)uracil + NADP(+) = 5-amino-6-(5-phospho-D-ribosylamino)uracil + NADPH + H(+) [RHEA:17845]

Sub-pathway: riboflavin from 2-hydroxy-3-oxobutyl phosphate and 5-amino-6-(D-ribitylamino)uracil
Step 1 of 2: 6,7-dimethyl-8-ribityllumazine synthase (EC 2.5.1.78). Genes: ribH (GJV26_05375, A0A6I3X6M2)
  (2S)-2-hydroxy-3-oxobutyl phosphate + 5-amino-6-(D-ribitylamino)uracil = 6,7-dimethyl-8-(1-D-ribityl)lumazine + phosphate + 2 H2O + H(+) [RHEA:26152]
